Pathway: Homologous recombination - Hylemonella gracilis
KEGG pathway hgr03440
Organism: Hylemonella gracilis (Prokaryotes > Bacteria > Betaproteobacteria > Hylemonella)
The steps and any description are KEGG's general ones. This genome's genes are matched to them by orthology.
Class: Genetic Information Processing > Replication and repair

[Genes]
  recJ (DW355_08345): single-stranded-DNA-specific exonuclease RecJ [K07462; EC 3.1.-.-]
  ssb (DW355_04370): single-stranded DNA-binding protein [K03111]
  DW355_14945: recombination protein RecR [K06187]
  recA (DW355_03745): recombinase RecA [K03553]
  DW355_08575: DNA polymerase I [K02335; EC 2.7.7.7]
  DW355_05675: Holliday junction branch migration DNA helicase RuvB [K03551; EC 5.6.2.4]
  DW355_07615: crossover junction endodeoxyribonuclease RuvC [K01159; EC 3.1.21.10]
  DW355_01540: ATP-dependent DNA helicase RecG [K03655; EC 5.6.2.4]
  DW355_11335: DNA polymerase III subunit alpha [K02337; EC 2.7.7.7]
  DW355_03555: DNA polymerase III subunit beta [K02338; EC 2.7.7.7]
  DW355_14955: DNA polymerase III subunit gamma/tau [K02343; EC 2.7.7.7]
  DW355_05830: DNA polymerase III subunit delta [K02340; EC 2.7.7.7]
  DW355_12235: DNA polymerase III subunit delta' [K02341; EC 2.7.7.7]
  DW355_11555: DNA polymerase III subunit epsilon [K02342; EC 2.7.7.7]
  DW355_12610: DNA polymerase III subunit chi [K02339; EC 2.7.7.7]
  priA (DW355_04075): primosomal protein N' [K04066; EC 5.6.2.4]
  priB (DW355_14390): primosomal replication protein N [K02686]
